CDP-diacylglycerol biosynthesis in Alloalcanivorax dieselolei B5

Class: Phospholipid metabolism. Proteins placed by automatic annotation (unreviewed entries).

Sub-pathway: CDP-diacylglycerol from sn-glycerol 3-phosphate
Step 1 of 3: glycerol-3-phosphate 1-O-acyltransferase (EC 2.3.1.15). Genes: plsB (B5T_01911, K0CF17)
  sn-glycerol 3-phosphate + an acyl-CoA = a 1-acyl-sn-glycero-3-phosphate + CoA [RHEA:15325]
Step 3 of 3: phosphatidate cytidylyltransferase (EC 2.7.7.41). Genes: cdsA (B5T_01926, K0CF33)
  a 1,2-diacyl-sn-glycero-3-phosphate + CTP + H(+) = a CDP-1,2-diacyl-sn-glycerol + diphosphate [RHEA:16229]
